Siroheme biosynthesis in Aspergillus sclerotiicarbonarius CBS 121057

Class: Porphyrin-containing compound metabolism. Proteins placed by automatic annotation (unreviewed entries).

Sub-pathway: sirohydrochlorin from precorrin-2
Step 1 of 1: precorrin-2 dehydrogenase (EC 1.3.1.76). Genes: BO78DRAFT_362475 (A0A319EJN0)
  precorrin-2 + NAD(+) = sirohydrochlorin + NADH + 2 H(+) [RHEA:15613]
